Heme O biosynthesis in Rhodococcus erythropolis PR4

Class: Porphyrin-containing compound metabolism. Proteins placed by automatic annotation (unreviewed entries).

Sub-pathway: heme O from protoheme
Step 1 of 1: heme o synthase (EC 2.5.1.141). Genes: ctaB (RER_30460, C0ZZG9)
  heme b + (2E,6E)-farnesyl diphosphate + H2O = Fe(II)-heme o + diphosphate [RHEA:28070]
